Pathway: Mismatch repair - Fontisphaera persica
KEGG pathway fpes03430
Organism: Fontisphaera persica (Prokaryotes > Bacteria > Verrucomicrobiota > Fontisphaera)
Projected from a reference pathway through KEGG orthologs, so not all of it need apply to this organism.
Class: Genetic Information Processing > Replication and repair

[Genes]
  mutS (NXS98_09390): DNA mismatch repair protein MutS [K03555]
  mutL (NXS98_01305): DNA mismatch repair endonuclease MutL [K03572]
  NXS98_03080: ATP-dependent helicase [K03657; EC 5.6.2.4]
  xseA (NXS98_15365): exodeoxyribonuclease VII large subunit [K03601; EC 3.1.11.6]
  xseB (NXS98_06535): exodeoxyribonuclease VII small subunit [K03602; EC 3.1.11.6]
  recJ (NXS98_17070): single-stranded-DNA-specific exonuclease RecJ [K07462; EC 3.1.-.-]
  ssb (NXS98_13725): single-stranded DNA-binding protein [K03111]
  dnaE (NXS98_04890): DNA polymerase III subunit alpha [K02337; EC 2.7.7.7]
  dinB (NXS98_15735): DNA polymerase IV [K02337; EC 2.7.7.7]
  dnaN (NXS98_13955): DNA polymerase III subunit beta [K02338; EC 2.7.7.7]
  dnaX (NXS98_09380): DNA polymerase III subunit gamma/tau [K02343; EC 2.7.7.7]
  NXS98_05055: DNA polymerase III subunit delta [K02340; EC 2.7.7.7]
  ligA (NXS98_14970): NAD-dependent DNA ligase LigA [K01972; EC 6.5.1.2]
